Organism: Bradyrhizobium cajani. Proteins placed by automatic annotation (unreviewed entries).

Member: D-alanine--D-alanine ligase (EC 6.3.2.4). Genes: ddl (GPL20_02650, A0A844SYN0)
  2 D-alanine + ATP = D-alanyl-D-alanine + ADP + phosphate + H(+) [RHEA:11224]
Member: UDP-N-acetylmuramate dehydrogenase (EC 1.3.1.98). Genes: murB (GPL20_20370, A0A844TJ07)
  UDP-N-acetyl-alpha-D-muramate + NADP(+) = UDP-N-acetyl-3-O-(1-carboxyvinyl)-alpha-D-glucosamine + NADPH + H(+) [RHEA:12248]
Member: glutamate racemase (EC 5.1.1.3). Genes: murI (GPL20_37775, A0A844THN4)
  L-glutamate = D-glutamate [RHEA:12813]
Member: UDP-N-acetylmuramoyl-L-alanine--D-glutamate ligase (EC 6.3.2.9). Genes: murD (GPL20_37520, A0A844TI97)
  UDP-N-acetyl-alpha-D-muramoyl-L-alanine + D-glutamate + ATP = UDP-N-acetyl-alpha-D-muramoyl-L-alanyl-D-glutamate + ADP + phosphate + H(+) [RHEA:16429]
Member: UDP-N-acetylglucosamine 1-carboxyvinyltransferase (EC 2.5.1.7). Genes: murA (GPL20_36135, A0A844TRI1)
  phosphoenolpyruvate + UDP-N-acetyl-alpha-D-glucosamine = UDP-N-acetyl-3-O-(1-carboxyvinyl)-alpha-D-glucosamine + phosphate [RHEA:18681]
Member: UDP-N-acetylmuramate--L-alanine ligase (EC 6.3.2.8). Genes: murC (GPL20_37535, A0A844TUR7)
  UDP-N-acetyl-alpha-D-muramate + L-alanine + ATP = UDP-N-acetyl-alpha-D-muramoyl-L-alanine + ADP + phosphate + H(+) [RHEA:23372]
Member: UDP-N-acetylmuramoyl-L-alanyl-D-glutamate--2,6-diaminopimelate ligase (EC 6.3.2.13). Genes: murE (GPL20_37505, A0A844TMG2)
  UDP-N-acetyl-alpha-D-muramoyl-L-alanyl-D-glutamate + meso-2,6-diaminopimelate + ATP = UDP-N-acetyl-alpha-D-muramoyl-L-alanyl-gamma-D-glutamyl-meso-2,6-diaminopimelate + ADP + phosphate + H(+) [RHEA:23676]
Member: peptidoglycan glycosyltransferase (EC 2.4.99.28). Genes: GPL20_07210 (A0A844T3R0), GPL20_04825 (A0A844T478), GPL20_25285 (A0A844TB90), GPL20_26425 (A0A844TBR2), pbpC (GPL20_18570, A0A844TGH3), mtgA (GPL20_25090, A0A844TI07)
  [GlcNAc-(1->4)-Mur2Ac(oyl-L-Ala-gamma-D-Glu-L-Lys-D-Ala-D-Ala)](n)-di-trans,octa-cis-undecaprenyl diphosphate + beta-D-GlcNAc-(1->4)-Mur2Ac(oyl-L-Ala-gamma-D-Glu-L-Lys-D-Ala-D-Ala)-di-trans,octa-cis-undecaprenyl diphosphate = [GlcNAc-(1->4)-Mur2Ac(oyl-L-Ala-gamma-D-Glu-L-Lys-D-Ala-D-Ala)](n+1)-di-trans,octa-cis-undecaprenyl diphosphate + di-trans,octa-cis-undecaprenyl diphosphate + H(+) [RHEA:23708]
Member: phospho-N-acetylmuramoyl-pentapeptide-transferase (EC 2.7.8.13). Genes: mraY (GPL20_37515, A0A844THI7)
  UDP-N-acetyl-alpha-D-muramoyl-L-alanyl-gamma-D-glutamyl-meso-2,6-diaminopimeloyl-D-alanyl-D-alanine + di-trans,octa-cis-undecaprenyl phosphate = di-trans,octa-cis-undecaprenyl diphospho-N-acetyl-alpha-D-muramoyl-L-alanyl-D-glutamyl-meso-2,6-diaminopimeloyl-D-alanyl-D-alanine + UMP [RHEA:28386]
Member: undecaprenyldiphospho-muramoylpentapeptide beta-N-acetylglucosaminyltransferase (EC 2.4.1.227). Genes: murG (GPL20_37530, A0A844TVA0)
  di-trans,octa-cis-undecaprenyl diphospho-N-acetyl-alpha-D-muramoyl-L-alanyl-D-glutamyl-meso-2,6-diaminopimeloyl-D-alanyl-D-alanine + UDP-N-acetyl-alpha-D-glucosamine = di-trans,octa-cis-undecaprenyl diphospho-[N-acetyl-alpha-D-glucosaminyl-(1->4)]-N-acetyl-alpha-D-muramoyl-L-alanyl-D-glutamyl-meso-2,6-diaminopimeloyl-D-alanyl-D-alanine + UDP + H(+) [RHEA:31227]
Other members. Genes: GPL20_04415 (A0A844T416), GPL20_12905 (A0A844T6T8), GPL20_18145 (A0A844T731), GPL20_02830 (A0A844T7N9), GPL20_05775 (A0A844T867), GPL20_21855 (A0A844T958), GPL20_14915 (A0A844T9P9), GPL20_06780 (A0A844TCQ6), GPL20_31810 (A0A844TEX9), GPL20_20270 (A0A844THD5), GPL20_36510 (A0A844THM8), GPL20_37015 (A0A844THY6), murJ (GPL20_37660, A0A844TMJ1), GPL20_37970 (A0A844TMQ2), murJ (GPL20_36210, A0A844TNK2), GPL20_36720 (A0A844TNU2), GPL20_37370 (A0A844TP60), GPL20_29850 (A0A844TPK7), GPL20_34665 (A0A844TU02)

Pathway: peptidoglycan biosynthesis (cell wall biogenesis) in Bradyrhizobium cajani.
